Pathway: Purine metabolism - Piscinibacter gummiphilus
KEGG pathway rgu00230
Organism: Piscinibacter gummiphilus (Prokaryotes > Bacteria > Betaproteobacteria > Piscinibacter)
The steps and any description are KEGG's general ones. This genome's genes are matched to them by orthology.
Class: Metabolism > Nucleotide metabolism

## De novo purine biosynthesis, PRPP + glutamine => IMP (module M00048, complete in this genome)
1. 5-Phospho-alpha-D-ribose 1-diphosphate + L-Glutamine => 5-Phosphoribosylamine. 5-Phosphoribosylamine + Diphosphate + L-Glutamate <=> L-Glutamine + 5-Phospho-alpha-D-ribose 1-diphosphate + H2O (R01072, EC 2.4.2.14). Catalysed by amidophosphoribosyltransferase: A4W93_11695.
2. 5-Phosphoribosylamine => 5'-Phosphoribosylglycinamide. ATP + 5-Phosphoribosylamine + Glycine <=> ADP + Orthophosphate + 5'-Phosphoribosylglycinamide (R04144, EC 6.3.4.13). Catalysed by phosphoribosylamine---glycine ligase: A4W93_11265.
3. 5'-Phosphoribosylglycinamide => 5'-Phosphoribosyl-N-formylglycinamide. 10-Formyltetrahydrofolate + 5'-Phosphoribosylglycinamide <=> Tetrahydrofolate + 5'-Phosphoribosyl-N-formylglycinamide (R04325, EC 2.1.2.2). Catalysed by phosphoribosylglycinamide formyltransferase 1: A4W93_22485. Alternatively: Formate + ATP + 5'-Phosphoribosylglycinamide <=> ADP + Orthophosphate + 5'-Phosphoribosyl-N-formylglycinamide (R06974, EC 6.3.1.21). Catalysed by phosphoribosylglycinamide formyltransferase 2: A4W93_25880.
4. 5'-Phosphoribosyl-N-formylglycinamide => 2-(Formamido)-N1-(5'-phosphoribosyl)acetamidine. ATP + 5'-Phosphoribosyl-N-formylglycinamide + L-Glutamine + H2O <=> ADP + Orthophosphate + 2-(Formamido)-N1-(5'-phosphoribosyl)acetamidine + L-Glutamate (R04463, EC 6.3.5.3). Catalysed by phosphoribosylformylglycinamidine synthase: A4W93_10515.
5. 2-(Formamido)-N1-(5'-phosphoribosyl)acetamidine => Aminoimidazole ribotide. ATP + 2-(Formamido)-N1-(5'-phosphoribosyl)acetamidine <=> ADP + Orthophosphate + Aminoimidazole ribotide (R04208, EC 6.3.3.1). Catalysed by phosphoribosylformylglycinamidine cyclo-ligase: A4W93_16115.
6. Aminoimidazole ribotide => 5-Carboxyamino-1-(5-phospho-D-ribosyl)imidazole. ATP + Aminoimidazole ribotide + HCO3- <=> ADP + Orthophosphate + 5-Carboxyamino-1-(5-phospho-D-ribosyl)imidazole (R07404, EC 6.3.4.18). Catalysed by 5-(carboxyamino)imidazole ribonucleotide synthase: A4W93_02880.
7. 5-Carboxyamino-1-(5-phospho-D-ribosyl)imidazole <=> 1-(5-Phospho-D-ribosyl)-5-amino-4-imidazolecarboxylate (R07405, EC 5.4.99.18). Catalysed by 5-(carboxyamino)imidazole ribonucleotide mutase: A4W93_02875.
8. 1-(5-Phospho-D-ribosyl)-5-amino-4-imidazolecarboxylate <=> 1-(5'-Phosphoribosyl)-5-amino-4-(N-succinocarboxamide)-imidazole. ATP + 1-(5-Phospho-D-ribosyl)-5-amino-4-imidazolecarboxylate + L-Aspartate <=> ADP + Orthophosphate + 1-(5'-Phosphoribosyl)-5-amino-4-(N-succinocarboxamide)-imidazole (R04591, EC 6.3.2.6). Catalysed by phosphoribosylaminoimidazole-succinocarboxamide synthase: A4W93_02860.
9. 1-(5'-Phosphoribosyl)-5-amino-4-(N-succinocarboxamide)-imidazole <=> 1-(5'-Phosphoribosyl)-5-amino-4-imidazolecarboxamide. 1-(5'-Phosphoribosyl)-5-amino-4-(N-succinocarboxamide)-imidazole <=> Fumarate + 1-(5'-Phosphoribosyl)-5-amino-4-imidazolecarboxamide (R04559, EC 4.3.2.2). Catalysed by adenylosuccinate lyase: A4W93_02255.
10. 1-(5'-Phosphoribosyl)-5-amino-4-imidazolecarboxamide => 1-(5'-Phosphoribosyl)-5-formamido-4-imidazolecarboxamide. 10-Formyltetrahydrofolate + 1-(5'-Phosphoribosyl)-5-amino-4-imidazolecarboxamide <=> Tetrahydrofolate + 1-(5'-Phosphoribosyl)-5-formamido-4-imidazolecarboxamide (R04560, EC 2.1.2.3). Catalysed by phosphoribosylaminoimidazolecarboxamide formyltransferase / IMP cyclohydrolase: purH (A4W93_21960).
11. 1-(5'-Phosphoribosyl)-5-formamido-4-imidazolecarboxamide <=> IMP. IMP + H2O <=> 1-(5'-Phosphoribosyl)-5-formamido-4-imidazolecarboxamide (R01127, EC 3.5.4.10). Catalysed by phosphoribosylaminoimidazolecarboxamide formyltransferase / IMP cyclohydrolase: purH.

## Adenine ribonucleotide degradation, AMP => Urate (module M00958, complete in this genome)
1. AMP => IMP. Reaction R00181. No gene is listed for this step.
2. IMP => Inosine. IMP + H2O <=> Inosine + Orthophosphate (R01126, EC 3.1.3.5). Catalysed by 5'-nucleotidase: A4W93_05530, A4W93_24625; 5'/3'-nucleotidase: A4W93_16325.
3. From the substrate of step 1: AMP => Adenosine. AMP + H2O <=> Adenosine + Orthophosphate (R00183, EC 3.1.3.5). Catalysed by 5'-nucleotidase: A4W93_05530, A4W93_24625; 5'/3'-nucleotidase: A4W93_16325.
4. Adenosine => Inosine. Adenosine + H2O <=> Inosine + Ammonia (R01560, EC 3.5.4.4). Catalysed by purine-nucleoside/S-methyl-5'-thioadenosine phosphorylase / adenosine deaminase: A4W93_10475.
5. Inosine <=> Hypoxanthine. Inosine + Orthophosphate <=> Hypoxanthine + alpha-D-Ribose 1-phosphate (R01863, EC 2.4.2.1). Catalysed by purine-nucleoside/S-methyl-5'-thioadenosine phosphorylase / adenosine deaminase: A4W93_10475; purine/pyrimidine-nucleoside phosphorylase: A4W93_19200.
6. Hypoxanthine => Xanthine. Hypoxanthine + NAD+ + H2O <=> Xanthine + NADH + H+ (R01768, EC 1.17.1.4). Catalysed by xanthine dehydrogenase YagR molybdenum-binding subunit: A4W93_14895; xanthine dehydrogenase YagS FAD-binding subunit: A4W93_14890; xanthine dehydrogenase small subunit: A4W93_06315; xanthine dehydrogenase large subunit: A4W93_06320; xanthine dehydrogenase YagT iron-sulfur-binding subunit: A4W93_14885.
7. Xanthine => Urate. Xanthine + NAD+ + H2O <=> Urate + NADH + H+ (R02103, EC 1.17.1.4). Catalysed by xanthine dehydrogenase YagR molybdenum-binding subunit: A4W93_14895; xanthine dehydrogenase YagS FAD-binding subunit: A4W93_14890; xanthine dehydrogenase small subunit: A4W93_06315; xanthine dehydrogenase large subunit: A4W93_06320; xanthine dehydrogenase YagT iron-sulfur-binding subunit: A4W93_14885.

## Guanine ribonucleotide biosynthesis, IMP => GDP,GTP (module M00050, complete in this genome)
1. IMP => Xanthosine 5'-phosphate. IMP + NAD+ + H2O <=> Xanthosine 5'-phosphate + NADH + H+ (R01130, EC 1.1.1.205). Catalysed by IMP dehydrogenase: A4W93_15155.
2. Xanthosine 5'-phosphate => GMP. ATP + Xanthosine 5'-phosphate + Ammonia <=> AMP + Diphosphate + GMP (R01230, EC 6.3.5.2). Catalysed by GMP synthase (glutamine-hydrolysing): A4W93_01935, guaA (A4W93_15145). Alternatively: ATP + Xanthosine 5'-phosphate + L-Glutamine + H2O <=> AMP + Diphosphate + GMP + L-Glutamate (R01231, EC 6.3.5.2). Catalysed by GMP synthase (glutamine-hydrolysing): A4W93_01935, guaA.
3. GMP <=> GDP. ATP + GMP <=> ADP + GDP (R00332, EC 2.7.4.8). Catalysed by guanylate kinase: A4W93_22085.
4. GDP <=> GTP. ATP + GDP <=> ADP + GTP (R00330, EC 2.7.4.6). Catalysed by nucleoside-diphosphate kinase: A4W93_12870.

## Adenine ribonucleotide biosynthesis, IMP => ADP,ATP (module M00049, complete in this genome)
1. IMP => N6-(1,2-Dicarboxyethyl)-AMP. GTP + IMP + L-Aspartate <=> GDP + Orthophosphate + N6-(1,2-Dicarboxyethyl)-AMP (R01135, EC 6.3.4.4). Catalysed by adenylosuccinate synthase: A4W93_12940.
2. N6-(1,2-Dicarboxyethyl)-AMP => AMP. N6-(1,2-Dicarboxyethyl)-AMP <=> Fumarate + AMP (R01083, EC 4.3.2.2). Catalysed by adenylosuccinate lyase: A4W93_02255.
3. AMP <=> ADP. ATP + AMP <=> 2 ADP (R00127, EC 2.7.4.3). Catalysed by adenylate kinase: A4W93_14095.
4. ADP <=> ATP. ATP + NDP <=> ADP + Nucleoside triphosphate (R00331, EC 2.7.4.6). Catalysed by nucleoside-diphosphate kinase: A4W93_12870.

## Deoxyribonucleotide biosynthesis, ADP/GDP/CDP/UDP => dATP/dGTP/dCTP/dUTP (module M00053, complete in this genome)
1. ADP => dADP. dADP + Thioredoxin disulfide + H2O <=> Thioredoxin + ADP (R02017, EC 1.17.4.1). Catalysed by ribonucleoside-diphosphate reductase alpha chain: A4W93_24105; ribonucleoside-diphosphate reductase beta chain: A4W93_24100.
2. dADP <=> dATP. ATP + dADP <=> ADP + dATP (R01137, EC 2.7.4.6). Catalysed by nucleoside-diphosphate kinase: A4W93_12870.
3. New starting compound: GDP => dGDP. dGDP + Thioredoxin disulfide + H2O <=> GDP + Thioredoxin (R02019, EC 1.17.4.1). Catalysed by ribonucleoside-diphosphate reductase alpha chain: A4W93_24105; ribonucleoside-diphosphate reductase beta chain: A4W93_24100.
4. dGDP <=> dGTP. ATP + dGDP <=> ADP + dGTP (R01857, EC 2.7.4.6). Catalysed by nucleoside-diphosphate kinase: A4W93_12870.
5. New starting compound: CDP => dCDP. dCDP + Thioredoxin disulfide + H2O <=> Thioredoxin + CDP (R02024, EC 1.17.4.1). Catalysed by ribonucleoside-diphosphate reductase alpha chain: A4W93_24105; ribonucleoside-diphosphate reductase beta chain: A4W93_24100.
6. dCDP => dCTP. ATP + dCDP <=> ADP + dCTP (R02326, EC 2.7.4.6). Catalysed by nucleoside-diphosphate kinase: A4W93_12870.
7. New starting compound: UDP => dUDP. dUDP + Thioredoxin disulfide + H2O <=> Thioredoxin + UDP (R02018, EC 1.17.4.1). Catalysed by ribonucleoside-diphosphate reductase alpha chain: A4W93_24105; ribonucleoside-diphosphate reductase beta chain: A4W93_24100.
8. dUDP => dUTP. ATP + dUDP <=> ADP + dUTP (R02331, EC 2.7.4.6). Catalysed by nucleoside-diphosphate kinase: A4W93_12870.

## Guanine ribonucleotide degradation, GMP => Urate (module M00959, complete in this genome)
1. GMP => Guanosine. GMP + H2O <=> Guanosine + Orthophosphate (R01227, EC 3.1.3.5). Catalysed by 5'-nucleotidase: A4W93_05530, A4W93_24625; 5'/3'-nucleotidase: A4W93_16325.
2. Guanosine <=> Guanine. Guanosine + Orthophosphate <=> Guanine + alpha-D-Ribose 1-phosphate (R02147, EC 2.4.2.1). Catalysed by purine-nucleoside/S-methyl-5'-thioadenosine phosphorylase / adenosine deaminase: A4W93_10475; purine/pyrimidine-nucleoside phosphorylase: A4W93_19200.
3. Guanine => Xanthine. Guanine + H2O <=> Xanthine + Ammonia (R01676, EC 3.5.4.3). Catalysed by guanine deaminase: A4W93_06310.
4. Xanthine => Urate. Reaction R02103 (A4W93_14895, A4W93_14890, A4W93_06315, A4W93_06320, A4W93_14885), as in step 7 of module M00958.

## Purine degradation, xanthine => urea (module M00546, partly present)
1. Xanthine => Urate. Reaction R02103 (A4W93_14895, A4W93_14890, A4W93_06315, A4W93_06320, A4W93_14885), as in step 7 of module M00958.
2. Urate => 5-Hydroxyisourate. Reaction R02106 or R09514. No gene is listed for this step.
3. 5-Hydroxyisourate => 5-Hydroxy-2-oxo-4-ureido-2,5-dihydro-1H-imidazole-5-carboxylate. 5-Hydroxyisourate + H2O <=> 5-Hydroxy-2-oxo-4-ureido-2,5-dihydro-1H-imidazole-5-carboxylate (R06601, EC 3.5.2.17). Catalysed by 5-hydroxyisourate hydrolase: A4W93_22015.
4. 5-Hydroxy-2-oxo-4-ureido-2,5-dihydro-1H-imidazole-5-carboxylate => (S)-Allantoin. 5-Hydroxy-2-oxo-4-ureido-2,5-dihydro-1H-imidazole-5-carboxylate <=> (S)-Allantoin + CO2 (R06604, EC 4.1.1.97). Catalysed by 2-oxo-4-hydroxy-4-carboxy-5-ureidoimidazoline decarboxylase: A4W93_17545.
5. (S)-Allantoin <=> Allantoate. (S)-Allantoin + H2O <=> Allantoate (R02425, EC 3.5.2.5). Catalysed by allantoinase: A4W93_22005.
6. Allantoate <=> Urea. Reaction R02422. No gene is listed for this step.

## Further reactions
D-Ribose 5-phosphate => 5-Phospho-alpha-D-ribose 1-diphosphate. ATP + D-Ribose 5-phosphate <=> AMP + 5-Phospho-alpha-D-ribose 1-diphosphate (R01049, EC 2.7.6.1). Catalysed by ribose-phosphate pyrophosphokinase: A4W93_04945.
AMP => Adenine. AMP + H2O <=> Adenine + D-Ribose 5-phosphate (R00182, EC 3.2.2.4). Catalysed by AMP nucleosidase: A4W93_25745.
Adenine => Hypoxanthine. Adenine + H2O <=> Hypoxanthine + Ammonia (R01244, EC 3.5.4.2). Catalysed by adenine deaminase: A4W93_06285.
dAMP <=> dADP. ATP + dAMP <=> ADP + dADP (R01547, EC 2.7.4.3). Catalysed by adenylate kinase: A4W93_14095.
dAMP <=> Deoxyadenosine. dAMP + H2O <=> Deoxyadenosine + Orthophosphate (R02088, EC 3.1.3.5). Catalysed by 5'-nucleotidase: A4W93_05530, A4W93_24625; 5'/3'-nucleotidase: A4W93_16325.
Adenosine <=> AMP. ATP + Adenosine <=> ADP + AMP (R00185, EC 2.7.1.20). Catalysed by adenosine kinase: A4W93_24080.
Adenosine <=> Adenine. Adenosine + Orthophosphate <=> Adenine + alpha-D-Ribose 1-phosphate (R01561, EC 2.4.2.1). Catalysed by purine-nucleoside/S-methyl-5'-thioadenosine phosphorylase / adenosine deaminase: A4W93_10475; purine/pyrimidine-nucleoside phosphorylase: A4W93_19200.
Xanthosine 5'-phosphate => Xanthosine. Xanthosine 5'-phosphate + H2O <=> Xanthosine + Orthophosphate (R02719, EC 3.1.3.5). Catalysed by 5'-nucleotidase: A4W93_05530, A4W93_24625; 5'/3'-nucleotidase: A4W93_16325.
Xanthosine <=> Xanthine. Xanthosine + Orthophosphate <=> Xanthine + alpha-D-Ribose 1-phosphate (R02297, EC 2.4.2.1). Catalysed by purine/pyrimidine-nucleoside phosphorylase: A4W93_19200.
(S)-Allantoin <=> (R)(-)-Allantoin (R03925, EC 5.1.99.3). Catalysed by allantoin racemase: A4W93_25525.
Urea => HCO3- + Ammonia. Urea + 2 H2O <=> HCO3- + 2 Ammonia (R13420, EC 3.5.1.5). Catalysed by urease subunit alpha: ureC (A4W93_23130); urease subunit beta: ureB (A4W93_23125); urease subunit gamma: ureA (A4W93_23115).
Carbamoyl phosphate => HCO3- + Ammonia. ATP + Ammonia + HCO3- <=> ADP + Carbamoyl phosphate + H2O (R00150, EC 2.7.2.2). Catalysed by carbamate kinase: A4W93_10265.
Oxamate => Oxalate + Ammonia. Oxamate + H2O <=> Oxalate + Ammonia (R11617, EC 3.5.1.126). Catalysed by oxamate amidohydrolase: A4W93_00555.
P1,P4-Bis(5'-adenosyl)tetraphosphate => ADP. P1,P4-Bis(5'-adenosyl)tetraphosphate + H2O <=> 2 ADP (R00125, EC 3.6.1.41). Catalysed by bis(5'-nucleosyl)-tetraphosphatase (symmetrical): A4W93_17515.
ATP => 3',5'-Cyclic AMP. ATP <=> 3',5'-Cyclic AMP + Diphosphate (R00089, EC 4.6.1.1). Catalysed by adenylate cyclase: A4W93_13420, A4W93_14730.
3',5'-Cyclic AMP => AMP. 3',5'-Cyclic AMP + H2O <=> AMP (R00191, EC 3.1.4.53). Catalysed by 3',5'-cyclic-AMP phosphodiesterase: A4W93_03630.
GMP => IMP. IMP + Ammonia + NADP+ <=> GMP + NADPH + H+ (R01134, EC 1.7.1.7). Catalysed by GMP reductase: A4W93_20570.
dGTP => dGMP. dGTP + H2O <=> dGMP + Diphosphate (R01855, EC 3.6.1.-). Catalysed by XTP/dITP diphosphohydrolase: A4W93_22060.
dGMP <=> Deoxyguanosine. dGMP + H2O <=> Deoxyguanosine + Orthophosphate (R01968, EC 3.1.3.5). Catalysed by 5'-nucleotidase: A4W93_05530, A4W93_24625; 5'/3'-nucleotidase: A4W93_16325.
dGMP <=> dGDP. ATP + dGMP <=> ADP + dGDP (R02090, EC 2.7.4.8). Catalysed by guanylate kinase: A4W93_22085.
N6-Succino-2-amino-2'-deoxyadenylate => dZMP. N6-Succino-2-amino-2'-deoxyadenylate <=> dZMP + Fumarate (R12851, EC 4.3.2.2). Catalysed by adenylosuccinate lyase: A4W93_02255.
dZMP => dZDP. dZMP + ATP <=> dZDP + ADP (R12852, EC 2.7.4.8). Catalysed by guanylate kinase: A4W93_22085.
dZDP => dZTP. dZDP + ATP <=> dZTP + ADP (R12853, EC 2.7.4.6). Catalysed by nucleoside-diphosphate kinase: A4W93_12870.
dGTP => Deoxyguanosine. dGTP + H2O <=> Deoxyguanosine + Triphosphate (R01856, EC 3.1.5.1). Catalysed by dGTPase: A4W93_05765.
GTP => Guanosine 3'-diphosphate 5'-triphosphate. ATP + GTP <=> AMP + Guanosine 3'-diphosphate 5'-triphosphate (R00429, EC 2.7.6.5). Catalysed by GTP pyrophosphokinase: A4W93_15470; GTP diphosphokinase / guanosine-3',5'-bis(diphosphate) 3'-diphosphatase: A4W93_22095; GTP pyrophosphokinase: A4W93_17105.
Guanosine 3'-diphosphate 5'-triphosphate <=> Guanosine 3',5'-bis(diphosphate). Guanosine 3'-diphosphate 5'-triphosphate + H2O <=> Guanosine 3',5'-bis(diphosphate) + Orthophosphate (R03409, EC 3.6.1.11, 3.6.1.40). Catalysed by exopolyphosphatase / guanosine-5'-triphosphate,3'-diphosphate pyrophosphatase: A4W93_19475.
Guanosine 3',5'-bis(diphosphate) <=> GDP. Guanosine 3',5'-bis(diphosphate) + H2O <=> GDP + Diphosphate (R00336, EC 3.1.7.2). Catalysed by GTP diphosphokinase / guanosine-3',5'-bis(diphosphate) 3'-diphosphatase: A4W93_22095; guanosine-3',5'-bis(diphosphate) 3'-pyrophosphohydrolase: A4W93_18960.
GTP => 3',5'-Cyclic GMP. GTP <=> 3',5'-Cyclic GMP + Diphosphate (R00434, EC 4.6.1.1). Catalysed by adenylate cyclase: A4W93_13420, A4W93_14730.
IDP <=> ITP. ATP + IDP <=> ADP + ITP (R00722, EC 2.7.4.6). Catalysed by nucleoside-diphosphate kinase: A4W93_12870.
ITP => IMP. ITP + H2O <=> IMP + Diphosphate (R00720, EC 3.6.1.66). Catalysed by XTP/dITP diphosphohydrolase: A4W93_22060.
ADP-ribose => D-Ribose 5-phosphate. ADP-ribose + H2O <=> AMP + D-Ribose 5-phosphate (R01054, EC 3.6.1.13, 3.6.1.-). Catalysed by ADP-ribose diphosphatase: A4W93_09525.
XTP => Xanthosine 5'-phosphate. XTP + H2O <=> Xanthosine 5'-phosphate + Diphosphate (R02720, EC 3.6.1.66). Catalysed by XTP/dITP diphosphohydrolase: A4W93_22060.
dIDP <=> dITP. ATP + dIDP <=> ADP + dITP (R03530, EC 2.7.4.6). Catalysed by nucleoside-diphosphate kinase: A4W93_12870.
dITP => 2'-Deoxyinosine 5'-phosphate. dITP + H2O <=> 2'-Deoxyinosine 5'-phosphate + Diphosphate (R03531, EC 3.6.1.66). Catalysed by XTP/dITP diphosphohydrolase: A4W93_22060.
2',3'-Cyclic AMP => 3'-AMP. 2',3'-Cyclic AMP + H2O <=> 3'-AMP (R03537, EC 3.1.4.16). Catalysed by 2',3'-cyclic-nucleotide 2'-phosphodiesterase / 3'-nucleotidase: A4W93_03180.
3'-AMP => Adenosine. 3'-AMP + H2O <=> Adenosine + Orthophosphate (R01562, EC 3.1.3.6). Catalysed by 2',3'-cyclic-nucleotide 2'-phosphodiesterase / 3'-nucleotidase: A4W93_03180; 5'/3'-nucleotidase: A4W93_16325.
2',3'-Cyclic GMP => Guanosine 3'-phosphate. 2',3'-Cyclic GMP + H2O <=> Guanosine 3'-phosphate (R05135, EC 3.1.4.16). Catalysed by 2',3'-cyclic-nucleotide 2'-phosphodiesterase / 3'-nucleotidase: A4W93_03180.
Guanosine 3'-phosphate => Guanosine. Guanosine 3'-phosphate + H2O <=> Guanosine + Orthophosphate (R02148, EC 3.1.3.6). Catalysed by 2',3'-cyclic-nucleotide 2'-phosphodiesterase / 3'-nucleotidase: A4W93_03180; 5'/3'-nucleotidase: A4W93_16325.
Sulfate => Adenylyl sulfate. ATP + Sulfate <=> Diphosphate + Adenylyl sulfate (R00529, EC 2.7.7.4). Catalysed by sulfate adenylyltransferase subunit 1: A4W93_10935; sulfate adenylyltransferase subunit 2: A4W93_10940.
Adenylyl sulfate => 3'-Phosphoadenylyl sulfate. ATP + Adenylyl sulfate <=> ADP + 3'-Phosphoadenylyl sulfate (R00509, EC 2.7.1.25). Catalysed by adenylylsulfate kinase: A4W93_07945, A4W93_08495.

## Modules complete in this genome
De novo purine biosynthesis, PRPP + glutamine => IMP (M00048)
Adenine ribonucleotide biosynthesis, IMP => ADP,ATP (M00049)
Guanine ribonucleotide biosynthesis, IMP => GDP,GTP (M00050)
Deoxyribonucleotide biosynthesis, ADP/GDP/CDP/UDP => dATP/dGTP/dCTP/dUTP (M00053)
PRPP biosynthesis, ribose-5P => PRPP (M00005)
Guanine ribonucleotide degradation, GMP => Urate (M00959)
Adenine ribonucleotide degradation, AMP => Urate (M00958)
